Amino acid metabolism > biosynthesis > aspartate family > aspartate-derived amino acids > methionine > S-methylmethionine cycle > homocysteine S-methyltransferase
Brachypodium distachyon, MapMan bin assignment (PLAZA 5.0)

Identifier: 4.1.2.2.6.3.1
Parent bin: Amino acid metabolism > biosynthesis > aspartate family > aspartate-derived amino acids > methionine > S-methylmethionine cycle

Genes assigned to this bin (3):
- LOC100836808 (homocysteine S-methyltransferase 3)
- LOC100838685 (homocysteine S-methyltransferase 4)
- LOC100841399 (homocysteine S-methyltransferase 1)
